One subsystem of Path2Models BMID000000141663, a genome-scale metabolic model of Cronobacter turicensis (strain DSM 18703 / LMG 23827 / z3032): 1 reaction and 2 genes.
The model assigns no subsystems; reactions are grouped by the KEGG pathway of their KEGG reaction, so a group may be only a fragment of its pathway. Arrows are two-way because the pipeline did not curate directions.

reaction | equation | compartment | EC | gene rule | PMID
dTDPglucose 4,6-hydro-lyase | H2O + dTDP-4-dehydro-6-deoxy-alpha-D-glucose <-> dTDP-alpha-D-glucose | intracellular | 4.2.1.46 | CTU_02240 or MetaCyc_GI0P_232_MONOMER | -

Subsystem: Biosynthesis of vancomycin group antibiotics